Mycolic acid biosynthesis in Mycolicibacterium vaccae ATCC 25954

Class: Lipid metabolism. Proteins placed by automatic annotation (unreviewed entries).

Member: enoyl-[acyl-carrier-protein] reductase (NADH) (EC 1.3.1.9). Genes: MVAC_21900 (K0UN63)
  a 2,3-saturated acyl-[ACP] + NAD(+) = a (2E)-enoyl-[ACP] + NADH + H(+) [RHEA:10240]
  a 2,3-saturated acyl-CoA + NAD(+) = a (2E)-enoyl-CoA + NADH + H(+) [RHEA:18177]
Other members. Genes: MVAC_26280 (K0URE9), MVAC_26285 (K0V2C9), MVAC_02801 (K0V3Y4), MVAC_21593 (K0V634), MVAC_18425 (K0V8V0)
